One subsystem of ecModel_batch_improved (Yeast-Species-GEMs, ec_Kluyveromyces_marxianus_GEM), a genome-scale metabolic model of Kluyveromyces marxianus: 66 reactions and 42 genes.

1. (S)-lactate:ferricytochrome-c 2-oxidoreductase, EC 1.1.2.3
   (S)-lactate [cytoplasm] + 2 ferricytochrome c [mitochondrion] => 2 ferrocytochrome c [mitochondrion] + pyruvate [cytoplasm]
   Genes: W0TBU7_KLUMD and W0T5A6_KLUMD

2. pyruvate carboxylase (No1)
   ATP + bicarbonate + pyruvate + 4.6296e-06 prot_W0T3B0 => ADP + H+ + oxaloacetate + phosphate  (cytoplasm)
   Genes: W0T3B0_KLUMD

3. phosphoenolpyruvate carboxykinase, EC 4.1.1.49
   ATP + oxaloacetate => ADP + CO2 + phosphoenolpyruvate  (cytoplasm)
   Genes: W0TD31_KLUMD

4. pyruvate kinase (No1)
   ADP + H+ + phosphoenolpyruvate + 1.1973e-06 prot_W0TDT2 => ATP + pyruvate  (cytoplasm)
   Genes: W0TDT2_KLUMD

5. malate dehydrogenase, cytoplasmic (reversible), EC 1.1.1.37
   H+ + NADH + oxaloacetate => (S)-malate + NAD  (cytoplasm)
   Genes: W0TAI6_KLUMD

6. malate dehydrogenase, cytoplasmic, EC 1.1.1.37
   (S)-malate + NAD => H+ + NADH + oxaloacetate  (cytoplasm)
   Genes: W0TAI6_KLUMD

7. fumarase, cytoplasmic (reversible), EC 4.2.1.2
   (S)-malate => fumarate + H2O  (cytoplasm)
   Genes: W0TJM6_KLUMD

8. fumarase, cytoplasmic, EC 4.2.1.2
   fumarate + H2O => (S)-malate  (cytoplasm)
   Genes: W0TJM6_KLUMD

9. aldehyde dehydrogenase (acetylaldehyde, NAD), EC 1.2.1.5
   acetaldehyde + H2O + NAD => acetate + 2 H+ + NADH  (mitochondrion)
   Genes: W0TCX8_KLUMD or W0T8F8_KLUMD or W0TBN1_KLUMD

10. succinyl-CoA:acetate CoA transferase, EC 3.1.2.1
   acetate + succinyl-CoA => acetyl-CoA + succinate  (mitochondrion)
   Genes: W0T518_KLUMD

11. 2-isopropylmalate synthase, EC 2.3.3.13
   3-methyl-2-oxobutanoate + acetyl-CoA + H2O => 2-isopropylmalate + CoA + H+  (mitochondrion)
   Genes: W0TD08_KLUMD or W0TE03_KLUMD

12. acetyl-CoA C-acetyltransferase, EC 2.3.1.9
   2 acetyl-CoA => acetoacetyl-CoA + CoA  (mitochondrion)
   Genes: W0THR7_KLUMD

13. acetyl-CoA C-acetyltransferase (reversible), EC 2.3.1.9
   acetoacetyl-CoA + CoA => 2 acetyl-CoA  (mitochondrion)
   Genes: W0THR7_KLUMD

14. acetyl-Coa carboxylase, EC 6.3.4.14, 6.4.1.2
   acetyl-CoA + ATP + bicarbonate => ADP + H+ + malonyl-CoA + phosphate  (mitochondrion)
   Genes: W0TEH6_KLUMD

15. acetyl-CoA hydrolase, EC 3.1.2.1
   acetyl-CoA + H2O => acetate + CoA + H+  (mitochondrion)
   Genes: W0T518_KLUMD

16. acetyl-CoA synthetase (arm)
   acetate + ATP + CoA => pmet_r_0113  (mitochondrion)
   Genes: W0T8F1_KLUMD or W0TC09_KLUMD

17. acetyl-CoA synthetase (No1)
   4.1708e-06 prot_W0T8F1 [cytoplasm] + pmet_r_0113 [mitochondrion] => acetyl-CoA [mitochondrion] + AMP [mitochondrion] + diphosphate [mitochondrion]
   Genes: W0T8F1_KLUMD

18. homocitrate synthase, EC 2.3.3.14
   2-oxoglutarate + acetyl-CoA + H2O => CoA + H+ + homocitrate  (mitochondrion)
   Genes: W0TI30_KLUMD or W0TI30_KLUMD

19. succinyl-CoA:acetate CoA transferase (reversible), EC 3.1.2.1
   acetyl-CoA + succinate => acetate + succinyl-CoA  (mitochondrion)
   Genes: W0T518_KLUMD

20. acetyl-CoA synthetase (No2)
   4.1708e-06 prot_W0TC09 [cytoplasm] + pmet_r_0113 [mitochondrion] => acetyl-CoA [mitochondrion] + AMP [mitochondrion] + diphosphate [mitochondrion]
   Genes: W0TC09_KLUMD

21. aldehyde dehydrogenase (acetylaldehyde, NADP), EC 1.2.1.5
   acetaldehyde + H2O + NADP(+) => acetate + 2 H+ + NADPH  (mitochondrion)
   Genes: W0TCX8_KLUMD or W0T8F8_KLUMD or W0TBN1_KLUMD

22. aldehyde dehydrogenase (indole-3-acetaldehyde, NAD), EC 1.2.1.5
   H2O + indol-3-ylacetaldehyde + NAD => 2 H+ + indole-3-acetate + NADH  (mitochondrion)
   Genes: W0TCX8_KLUMD or W0T8F8_KLUMD or W0TBN1_KLUMD

23. aldehyde dehydrogenase (indole-3-acetaldehyde, NADP), EC 1.2.1.5
   H2O + indol-3-ylacetaldehyde + NADP(+) => 2 H+ + indole-3-acetate + NADPH  (mitochondrion)
   Genes: W0TCX8_KLUMD or W0T8F8_KLUMD or W0TBN1_KLUMD

24. Aminobutyraldehyde dehydrogenase, EC 1.2.1.5
   4-aminobutanal + H2O + NAD => gamma-aminobutyrate + 2 H+ + NADH  (mitochondrion)
   Genes: W0TCX8_KLUMD or W0T8F8_KLUMD or W0TBN1_KLUMD

25. hydroxyacylglutathione hydrolase, EC 3.1.2.6
   (R)-S-lactoylglutathione + H2O => (R)-lactate + glutathione + H+  (mitochondrion)
   Genes: W0T906_KLUMD

26. (R)-lactate:ferricytochrome-c 2-oxidoreductase, EC 1.1.2.4, 1.1.99.-
   (R)-lactate + 2 ferricytochrome c => 2 ferrocytochrome c + pyruvate  (mitochondrion)
   Genes: W0TFC1_KLUMD and W0TBU7_KLUMD

27. pyruvate dehydrogenase (No1)
   CoA [mitochondrion] + NAD [mitochondrion] + pyruvate [mitochondrion] + 3.9739e-06 prot_W0TFW6 [cytoplasm] + 3.9739e-06 prot_W0T5D1 [cytoplasm] + 3.9739e-06 prot_W0T7E5 [cytoplasm] + 3.9739e-06 prot_W0TER0 [cytoplasm] => acetyl-CoA [mitochondrion] + CO2 [mitochondrion] + NADH [mitochondrion]
   Genes: W0T7E5_KLUMD and W0T5D1_KLUMD and W0TFW6_KLUMD and W0TER0_KLUMD

28. L-lactaldehyde:NADP+ 1-oxidoreductase, EC 1.1.1.-, 1.1.1.21, 1.1.1.265, 1.1.1.283
   H+ + methylglyoxal + NADPH => (S)-lactaldehyde + NADP(+)  (cytoplasm)
   Genes: W0T8F4_KLUMD or W0TFX4_KLUMD or W0TAW6_KLUMD or W0T4K1_KLUMD

29. aldehyde dehydrogenase (acetaldehyde, NADP), EC 1.2.1.4
   acetaldehyde + H2O + NADP(+) => acetate + 2 H+ + NADPH  (cytoplasm)
   Genes: W0TCX8_KLUMD or W0T8F8_KLUMD or W0TBN1_KLUMD

30. acetyl-CoA synthetase (arm)
   acetate + ATP + CoA => pmet_r_0112  (cytoplasm)
   Genes: W0T8F1_KLUMD or W0TC09_KLUMD

31. acetyl-CoA synthetase (No1)
   pmet_r_0112 + 4.1708e-06 prot_W0T8F1 => acetyl-CoA + AMP + diphosphate  (cytoplasm)
   Genes: W0T8F1_KLUMD

32. 2-isopropylmalate synthase, EC 2.3.3.13
   3-methyl-2-oxobutanoate + acetyl-CoA + H2O => 2-isopropylmalate + CoA + H+  (cytoplasm)
   Genes: W0TD08_KLUMD or W0TE03_KLUMD

33. acetyl-CoA C-acetyltransferase, EC 2.3.1.9
   2 acetyl-CoA => acetoacetyl-CoA + CoA  (cytoplasm)
   Genes: W0THR7_KLUMD

34. acetyl-CoA C-acetyltransferase (reversible), EC 2.3.1.9
   acetoacetyl-CoA + CoA => 2 acetyl-CoA  (cytoplasm)
   Genes: W0THR7_KLUMD

35. acetyl-CoA carboxylase, reaction, EC 6.3.4.14
   acetyl-CoA + ATP + bicarbonate => ADP + H+ + malonyl-CoA + phosphate  (cytoplasm)
   Genes: W0TEP9_KLUMD and W0TEH6_KLUMD

36. malate synthase (No1)
   acetyl-CoA + glyoxylate + H2O + 9.992e-06 prot_W0THE4 => (S)-malate + CoA + H+  (cytoplasm)
   Genes: W0THE4_KLUMD

37. acetyl-CoA synthetase (No2)
   pmet_r_0112 + 4.1708e-06 prot_W0TC09 => acetyl-CoA + AMP + diphosphate  (cytoplasm)
   Genes: W0TC09_KLUMD

38. aldehyde dehydrogenase (indole-3-acetaldehyde, NADP), EC 1.2.1.4
   H2O + indol-3-ylacetaldehyde + NADP(+) => 2 H+ + indole-3-acetate + NADPH  (cytoplasm)
   Genes: W0TCX8_KLUMD or W0T8F8_KLUMD or W0TBN1_KLUMD

39. acetyl-CoA synthetase nuclear (arm)
   acetate + ATP + CoA => pmet_r_0114  (nucleus)
   Genes: W0T8F1_KLUMD or W0TC09_KLUMD

40. acetyl-CoA synthetase nuclear (No1)
   4.1708e-06 prot_W0T8F1 [cytoplasm] + pmet_r_0114 [nucleus] => acetyl-CoA [nucleus] + AMP [nucleus] + diphosphate [nucleus]
   Genes: W0T8F1_KLUMD

41. homocitrate synthase, EC 2.3.3.14
   2-oxoglutarate + acetyl-CoA + H2O => CoA + H+ + homocitrate  (nucleus)
   Genes: W0TI30_KLUMD or W0TI30_KLUMD

42. acetyl-CoA synthetase nuclear (No2)
   4.1708e-06 prot_W0TC09 [cytoplasm] + pmet_r_0114 [nucleus] => acetyl-CoA [nucleus] + AMP [nucleus] + diphosphate [nucleus]
   Genes: W0TC09_KLUMD

43. glycine cleavage system (No1)
   L-glycine [mitochondrion] + NAD [mitochondrion] + THF [mitochondrion] + 3.0899e-07 prot_W0TBW1 [cytoplasm] + 3.0899e-07 prot_W0TCR3 [cytoplasm] + 3.0899e-07 prot_W0TD64 [cytoplasm] + 3.0899e-07 prot_W0TFW6 [cytoplasm] => 5,10-methylenetetrahydrofolate [mitochondrion] + ammonium [mitochondrion] + CO2 [mitochondrion] + NADH [mitochondrion]
   Genes: W0TCR3_KLUMD and W0TBW1_KLUMD and W0TFW6_KLUMD and W0TD64_KLUMD

44. malate synthase (No1)
   acetyl-CoA [peroxisome] + glyoxylate [peroxisome] + H2O [peroxisome] + 9.992e-06 prot_W0THE4 [cytoplasm] => (S)-malate [peroxisome] + CoA [peroxisome] + H+ [peroxisome]
   Genes: W0THE4_KLUMD

45. malate dehydrogenase, peroxisomal (No1)
   (S)-malate [peroxisome] + NAD [peroxisome] + 1.5432e-05 prot_W0TD84 [cytoplasm] => H+ [peroxisome] + NADH [peroxisome] + oxaloacetate [peroxisome]
   Genes: W0TD84_KLUMD

46. malate dehydrogenase, peroxisomal (reversible) (No1)
   H+ [peroxisome] + NADH [peroxisome] + oxaloacetate [peroxisome] + 6.101e-08 prot_W0TD84 [cytoplasm] => (S)-malate [peroxisome] + NAD [peroxisome]
   Genes: W0TD84_KLUMD

47. tetrahydrofolate aminomethyltransferase (No1)
   5,10-methenyl-THF [mitochondrion] + H2O [mitochondrion] + 3.0899e-07 prot_W0TBW1 [cytoplasm] + 3.0899e-07 prot_W0TCR3 [cytoplasm] + 3.0899e-07 prot_W0TD64 [cytoplasm] + 3.0899e-07 prot_W0TFW6 [cytoplasm] => 5-formyltetrahydrofolic acid [mitochondrion] + H+ [mitochondrion]
   Genes: W0TCR3_KLUMD and W0TBW1_KLUMD and W0TFW6_KLUMD and W0TD64_KLUMD

48. (R)-lactate:ferricytochrome-c 2-oxidoreductase, EC 1.1.2.4, 1.1.99.-
   (R)-lactate [cytoplasm] + 2 ferricytochrome c [mitochondrion] => 2 ferrocytochrome c [mitochondrion] + pyruvate [cytoplasm]
   Genes: (W0TBU7_KLUMD and W0TFC1_KLUMD) or (W0TC20_KLUMD and W0TBU7_KLUMD) or (W0TAD9_KLUMD and W0TBU7_KLUMD) or (W0T640_KLUMD and W0TBU7_KLUMD)

49. fumarase, EC 4.2.1.2
   fumarate + H2O => (S)-malate  (mitochondrion)
   Genes: W0TJM6_KLUMD

50. malic enzyme (NAD), EC 1.1.1.38
   (S)-malate + NAD => CO2 + NADH + pyruvate  (mitochondrion)
   Genes: W0TFM2_KLUMD

51. malic enzyme (NADP), EC 1.1.1.38
   (S)-malate + NADP(+) => CO2 + NADPH + pyruvate  (mitochondrion)
   Genes: W0TFM2_KLUMD

52. fumarase (reversible), EC 4.2.1.2
   (S)-malate => fumarate + H2O  (mitochondrion)
   Genes: W0TJM6_KLUMD

53. malate dehydrogenase (No1)
   (S)-malate [mitochondrion] + NAD [mitochondrion] + 1.5432e-05 prot_W0TEG9 [cytoplasm] => H+ [mitochondrion] + NADH [mitochondrion] + oxaloacetate [mitochondrion]
   Genes: W0TEG9_KLUMD

54. malate dehydrogenase (reversible) (No1)
   H+ [mitochondrion] + NADH [mitochondrion] + oxaloacetate [mitochondrion] + 6.101e-08 prot_W0TEG9 [cytoplasm] => (S)-malate [mitochondrion] + NAD [mitochondrion]
   Genes: W0TEG9_KLUMD

55. hydroxyacylglutathione hydrolase, EC 3.1.2.6
   (R)-S-lactoylglutathione + H2O => (R)-lactate + glutathione + H+  (cytoplasm)
   Genes: W0T906_KLUMD

56. lactoylglutathione lyase (No1)
   glutathione + methylglyoxal + 1.5263e-07 prot_W0TFA2 => (R)-S-lactoylglutathione  (cytoplasm)
   Genes: W0TFA2_KLUMD

57. glycine-cleavage complex (lipoamide) (No1)
   H+ [mitochondrion] + L-glycine [mitochondrion] + lipoamide [mitochondrion] + 4.2801e-07 prot_W0TBW1 [cytoplasm] + 4.2801e-07 prot_W0TCR3 [cytoplasm] + 4.2801e-07 prot_W0TD64 [cytoplasm] + 4.2801e-07 prot_W0TFW6 [cytoplasm] => CO2 [mitochondrion] + S(8)-aminomethyldihydrolipoamide [mitochondrion]
   Genes: W0TCR3_KLUMD and W0TBW1_KLUMD and W0TFW6_KLUMD and W0TD64_KLUMD

58. glycine-cleavage system (lipoamide) (No1)
   S(8)-aminomethyldihydrolipoamide [mitochondrion] + THF [mitochondrion] + 3.0899e-07 prot_W0TBW1 [cytoplasm] + 3.0899e-07 prot_W0TCR3 [cytoplasm] + 3.0899e-07 prot_W0TD64 [cytoplasm] + 3.0899e-07 prot_W0TFW6 [cytoplasm] => 5,10-methylenetetrahydrofolate [mitochondrion] + ammonium [mitochondrion] + dihydrolipoamide [mitochondrion]
   Genes: W0TCR3_KLUMD and W0TBW1_KLUMD and W0TFW6_KLUMD and W0TD64_KLUMD

59. glycine-cleavage complex (lipoamide) (arm)
   dihydrolipoamide + NAD => pmet_r_0505  (mitochondrion)
   Genes: (W0TCR3_KLUMD and W0TBW1_KLUMD and W0TFW6_KLUMD and W0TD64_KLUMD) or (W0TBX1_KLUMD and W0TFW6_KLUMD and W0TDY2_KLUMD)

60. glycine-cleavage complex (lipoamide) (No1)
   3.0899e-07 prot_W0TBW1 [cytoplasm] + 3.0899e-07 prot_W0TCR3 [cytoplasm] + 3.0899e-07 prot_W0TD64 [cytoplasm] + 3.0899e-07 prot_W0TFW6 [cytoplasm] + pmet_r_0505 [mitochondrion] => H+ [mitochondrion] + lipoamide [mitochondrion] + NADH [mitochondrion]
   Genes: W0TCR3_KLUMD and W0TBW1_KLUMD and W0TFW6_KLUMD and W0TD64_KLUMD

61. oxoglutarate dehydrogenase (lipoamide) (No1)
   2-oxoglutarate [mitochondrion] + H+ [mitochondrion] + lipoamide [mitochondrion] + 4.2801e-07 prot_W0TFW6 [cytoplasm] + 4.2801e-07 prot_W0TBX1 [cytoplasm] + 4.2801e-07 prot_W0TDY2 [cytoplasm] => CO2 [mitochondrion] + S(8)-succinyldihydrolipoamide [mitochondrion]
   Genes: W0TBX1_KLUMD and W0TFW6_KLUMD and W0TDY2_KLUMD

62. oxoglutarate dehydrogenase (dihydrolipoamide S-succinyltransferase) (No1)
   CoA [mitochondrion] + S(8)-succinyldihydrolipoamide [mitochondrion] + 3.0899e-07 prot_W0TFW6 [cytoplasm] + 3.0899e-07 prot_W0TBX1 [cytoplasm] + 3.0899e-07 prot_W0TDY2 [cytoplasm] => dihydrolipoamide [mitochondrion] + succinyl-CoA [mitochondrion]
   Genes: W0TBX1_KLUMD and W0TFW6_KLUMD and W0TDY2_KLUMD

63. glycine-cleavage complex (lipoamide) (No2)
   3.0899e-07 prot_W0TFW6 [cytoplasm] + pmet_r_0505 [mitochondrion] + 3.0899e-07 prot_W0TBX1 [cytoplasm] + 3.0899e-07 prot_W0TDY2 [cytoplasm] => H+ [mitochondrion] + lipoamide [mitochondrion] + NADH [mitochondrion]
   Genes: W0TBX1_KLUMD and W0TFW6_KLUMD and W0TDY2_KLUMD

64. glycine-cleavage complex (lipoylprotein) (No1)
   H+ [mitochondrion] + L-glycine [mitochondrion] + lipoylprotein [mitochondrion] + 3.0899e-07 prot_W0TBW1 [cytoplasm] + 3.0899e-07 prot_W0TCR3 [cytoplasm] + 3.0899e-07 prot_W0TD64 [cytoplasm] + 3.0899e-07 prot_W0TFW6 [cytoplasm] => CO2 [mitochondrion] + S(8)-aminomethyldihydrolipoylprotein [mitochondrion]
   Genes: W0TCR3_KLUMD and W0TBW1_KLUMD and W0TFW6_KLUMD and W0TD64_KLUMD

65. glycine-cleavage complex (lipoylprotein) (No1)
   S(8)-aminomethyldihydrolipoylprotein [mitochondrion] + THF [mitochondrion] + 3.0899e-07 prot_W0TBW1 [cytoplasm] + 3.0899e-07 prot_W0TCR3 [cytoplasm] + 3.0899e-07 prot_W0TD64 [cytoplasm] + 3.0899e-07 prot_W0TFW6 [cytoplasm] => 5,10-methylenetetrahydrofolate [mitochondrion] + ammonium [mitochondrion] + dihydrolipoylprotein [mitochondrion]
   Genes: W0TCR3_KLUMD and W0TBW1_KLUMD and W0TFW6_KLUMD and W0TD64_KLUMD

66. glycine-cleavage complex (lipoylprotein) (No1)
   dihydrolipoylprotein [mitochondrion] + NAD [mitochondrion] + 3.0899e-07 prot_W0TBW1 [cytoplasm] + 3.0899e-07 prot_W0TCR3 [cytoplasm] + 3.0899e-07 prot_W0TD64 [cytoplasm] + 3.0899e-07 prot_W0TFW6 [cytoplasm] => H+ [mitochondrion] + lipoylprotein [mitochondrion] + NADH [mitochondrion]
   Genes: W0TCR3_KLUMD and W0TBW1_KLUMD and W0TFW6_KLUMD and W0TD64_KLUMD

Subsystem: Pyruvate metabolism